Purine salvage in Arachidicoccus soli KIS59-12

Genome GCF_003600625.1 (Bacteroidota); 2 of 5 orthologous groups present.

- XapA, Purine nucleoside phosphorylase (COG0005; EC 2.4.2.1): D6B99_RS08160 (WP_119986856.1, 273 aa)
  (1) a purine D-ribonucleoside + phosphate = a purine nucleobase + alpha-D-ribose 1-phosphate. (2) a purine 2'-deoxy-D-ribonucleoside + phosphate = a purine nucleobase + 2-deoxy-alpha-D-ribose 1-phosphate
- HptA, Hypoxanthine-guanine phosphoribosyltransferase (COG0634; EC 2.4.2.8): D6B99_RS11565 (WP_162923645.1, 177 aa)
  IMP + diphosphate = hypoxanthine + 5-phospho-alpha-D-ribose 1-diphosphate
Not found in this genome: DeoD (COG0813), Apt (COG0503), Hpt1 (COG2236)
